Organism: Homo sapiens
Evidence: text mining, prediction, high-throughput screens or automatic expansion of pathway diagrams; not curated as such by hand

Text-mined or predicted regulation:
1. Transcription factors without a cited paper, each regulates transcription of [this gene product]: BATF, BCL11A, BCL3, BCLAF1, CHD2, E2F6, EBF1, EGR1, EP300, ETS1, IRF4, MEF2A, MEF2C, NRF1, PAX5, PBX3, POU2F2, RAD21, RFX5, RXRA, SMC3, SP1, SPI1, SRF, STAT3, TBP, TCF12, USF1, USF2, WRNIP1, YY1, ZEB1 [ENCODE-distal]; CTCF, E2F4, FOXA1, STAT1 [PAZAR, DoRothEA confidence D]

Intercellular roles and location: intracellular

Target: FAHD2B
Identifier: Q6P2I3
Protein name: Oxaloacetate tautomerase FAHD2B, mitochondrial